Pathway: Sulfur relay system - Candidatus Methylopumilus universalis
KEGG pathway muv04122
Organism: Candidatus Methylopumilus universalis (Prokaryotes > Bacteria > Betaproteobacteria > Methylopumilus)
Derived from the reference map by orthology, which does not show that the pathway is active here.
Only part of this genome's gene assignments is listed here.
Class: Genetic Information Processing > Folding, sorting and degradation

## Genes
  mnmA (FIT94_01860): tRNA-uridine 2-sulfurtransferase [K00566; EC 2.8.1.13]
  thiS (FIT94_06275): sulfur carrier protein [K03154]
  moaD (FIT94_03250): sulfur-carrier protein [K03636]
  moaC (FIT94_00615): cyclic pyranopterin monophosphate synthase [K03637; EC 4.6.1.17]
  moaA (FIT94_05575): GTP 3',8-cyclase [K03639; EC 4.1.99.22]
